A KEGG organism pathway
Organism: Neogale vison (American mink) (Eukaryotes > Animals > Mammals > Carnivora)
Derived from the reference map by orthology, which does not show that the pathway is active here.

## Interactions and regulation (reference wiring, genes placed by orthology)
- Key: -> activation, -| inhibition, => induced expression, =| repressed expression, --- binding, -+- dissociation, ..> indirect effect, -/- lost interaction, ... state change.
- LYN phosphorylates CD79A, CD79B, BTK, SYK and CD19
- LYN -> DAPP1 (phosphorylation)
- LYN -> BANK1
- SYK phosphorylates BLNK and PLCG2
- SYK -> PIK3AP1 (phosphorylation)
- BLNK --- BTK; GRB2
- BTK phosphorylates PLCG2
- PLCG2 --- BLNK
- PLCG2 is linked to RASGRP3 and PRKCB via Diacylglycerol
- PLCG2 -> D-myo-Inositol 1,4,5-trisphosphate
- PRKCB -> CARD11 (phosphorylation)
- RASGRP3 -> HRAS group (HRAS, KRAS, NRAS, 122899136 [NRAS])
- HRAS group ..> FOS/JUN
- HRAS group -> RAF1
- RAF1 -> MAP2K1/MAP2K2 (phosphorylation)
- MAP2K1/MAP2K2 -> MAPK3/MAPK1 (phosphorylation)
- MAPK3/MAPK1 -> FOS/JUN (phosphorylation)
- GRB2 --- SOS2/SOS1
- SOS2/SOS1 -> RASGRP3
- PIK3AP1 --- PIK3CD group (PIK3CD, PIK3CA, PIK3CB, PIK3R3, PIK3R2, PIK3R1)
- PIK3CD group is linked to AKT1/AKT2/AKT3 via Phosphatidylinositol-3,4,5-trisphosphate
- AKT1/AKT2/AKT3 -| GSK3B (phosphorylation)
- AKT1/AKT2/AKT3 phosphorylates the complex of IKBKB + IKBKG + CHUK
- DAPP1 -> RAC1/RAC2/RAC3
- BANK1 --- PLCG2
- CD19 -> PIK3CD group; VAV3/VAV1/VAV2
- PTPN6 --- 122911666 [LILR] group (122911666 [LILR], 122911668 [LILR], 122911669 [LILR], 122912191 [LILR], 122912192 [LILR], 122912193 [LILR], 122912197 [LILR], 122913415 [LILR]); CD22; CD72
- PTPN6 -| BTK; SYK (dephosphorylation)
- BLK --- BANK1
- BLK -> PLCG2 (phosphorylation)
- VAV3/VAV1/VAV2 --- BLNK
- VAV3/VAV1/VAV2 -> RAC1/RAC2/RAC3
- Calcium cation -> PPP3CA group (PPP3CA, PPP3CC, PPP3CB, PPP3R2)
- PPP3CA group dephosphorylates NFATC2/NFATC1/NFATC3
- INPP5D/INPPL1 --- FCGR2B
- INPP5D/INPPL1 -| Phosphatidylinositol-3,4,5-trisphosphate (dephosphorylation)
- the complex of MALT1 + BCL10 + CARD11 -> IKBKG (ubiquitination)
- IKBKB phosphorylates NFKBIB/NFKBIA/NFKBIE
- NFKBIB/NFKBIA/NFKBIE -+- NFKB1/RELA

## Genes
- PIK3CD (122899425): phosphatidylinositol 4,5-bisphosphate 3-kinase catalytic subunit delta isoform isoform X1 [K00922; EC 2.7.1.153]
- PIK3CA (122908712): phosphatidylinositol 4,5-bisphosphate 3-kinase catalytic subunit alpha isoform [K00922; EC 2.7.1.153]
- PIK3CB (122908899): phosphatidylinositol 4,5-bisphosphate 3-kinase catalytic subunit beta isoform [K00922; EC 2.7.1.153]
- NFKB1 (122889330): nuclear factor NF-kappa-B p105 subunit isoform X1 [K02580]
- NFKBIB (122911650): NF-kappa-B inhibitor beta isoform X1 [K02581]
- PIK3R3 (122899916): phosphatidylinositol 3-kinase regulatory subunit gamma [K02649]
- PIK3R2 (122909588): phosphatidylinositol 3-kinase regulatory subunit beta [K02649]
- PIK3R1 (122918946): phosphatidylinositol 3-kinase regulatory subunit alpha isoform X1 [K02649]
- HRAS (122913220): GTPase HRas isoform X1 [K02833]
- GSK3B (122908538): glycogen synthase kinase-3 beta isoform X1 [K03083; EC 2.7.11.26]
- INPP5D (122902429): phosphatidylinositol 3,4,5-trisphosphate 5-phosphatase 1 [K03084; EC 3.1.3.86]
- SOS2 (122894274): son of sevenless homolog 2 isoform X1 [K03099]
- SOS1 (122915138): son of sevenless homolog 1 isoform X1 [K03099]
- 122918733: complement receptor type 2 [K04012]
- PPP3CA (122889339): serine/threonine-protein phosphatase 2B catalytic subunit alpha isoform isoform X1 [K04348; EC 3.1.3.16]
- PPP3CC (122889778): serine/threonine-protein phosphatase 2B catalytic subunit gamma isoform isoform X1 [K04348; EC 3.1.3.16]
- PPP3CB (122900795): serine/threonine-protein phosphatase 2B catalytic subunit beta isoform isoform X1 [K04348; EC 3.1.3.16]
- GRB2 (122905991): growth factor receptor-bound protein 2 [K04364]
- RAF1 (122909192): RAF proto-oncogene serine/threonine-protein kinase isoform X1 [K04366; EC 2.7.11.1]
- MAP2K1 (122892965): dual specificity mitogen-activated protein kinase kinase 1 [K04368; EC 2.7.12.2]
- MAP2K2 (122909871): dual specificity mitogen-activated protein kinase kinase 2 [K04369; EC 2.7.12.2]
- MAPK3 (122895342): mitogen-activated protein kinase 3 [K04371; EC 2.7.11.24]
- MAPK1 (122903200): mitogen-activated protein kinase 1 [K04371; EC 2.7.11.24]
- FOS (122893478): proto-oncogene c-Fos [K04379]
- RAC1 (122895963): ras-related C3 botulinum toxin substrate 1 isoform X1 [K04392]
- NFATC1 (122902796): nuclear factor of activated T-cells, cytoplasmic 1 isoform X1 [K04446]
- JUN (122900023): transcription factor AP-1 [K04448]
- AKT1 (122894172): RAC-alpha serine/threonine-protein kinase [K04456; EC 2.7.11.1]
- AKT2 (122912036): RAC-beta serine/threonine-protein kinase isoform X1 [K04456; EC 2.7.11.1]
- AKT3 (122918524): RAC-gamma serine/threonine-protein kinase isoform X1 [K04456; EC 2.7.11.1]
- CHUK (122901015): inhibitor of nuclear factor kappa-B kinase subunit alpha isoform X1 [K04467; EC 2.7.11.10]
- NFKBIA (122893621): NF-kappa-B inhibitor alpha [K04734]
- RELA (122913121): transcription factor p65 [K04735]
- PTPN6 (122891921): tyrosine-protein phosphatase non-receptor type 6 isoform X1 [K05697; EC 3.1.3.48]
- VAV3 (122900262): guanine nucleotide exchange factor VAV3 [K05730]
- VAV1 (122909813): proto-oncogene vav [K05730]
- VAV2 (122917100): guanine nucleotide exchange factor VAV2 isoform X1 [K05730]
- LYN (122904587): tyrosine-protein kinase Lyn isoform X1 [K05854; EC 2.7.10.2]
- SYK (122917804): tyrosine-protein kinase SYK isoform X1 [K05855; EC 2.7.10.2]
- PLCG2 (122911198): 1-phosphatidylinositol 4,5-bisphosphate phosphodiesterase gamma-2 isoform X1 [K05859; EC 3.1.4.11]
- NFKBIE (122908729): NF-kappa-B inhibitor epsilon [K05872]
- PPP3R2 (122917394): calcineurin subunit B type 2 [K06268]
- CD19 (122895813): B-lymphocyte antigen CD19 [K06465]
- CD22 (122913818): B-cell receptor CD22 isoform X1 [K06467]
- CD72 (122917488): CD72 antigen [K06504]
- CD79A (122913371): CD79A antigen [K06506]
- CD79B (122907557): CD79B antigen [K06507]
- CD81 (122913249): CD81 antigen [K06508]
- 122911666: leukocyte immunoglobulin-like receptor subfamily A member 6 [K06512]
- 122911668: leukocyte immunoglobulin-like receptor subfamily B member 3 isoform X1 [K06512]
- 122911669: leukocyte immunoglobulin-like receptor subfamily A member 6 [K06512]
- 122912191: leukocyte immunoglobulin-like receptor subfamily B member 3 isoform X1 [K06512]
- 122912192: leukocyte immunoglobulin-like receptor subfamily A member 6 [K06512]
- 122912193: leukocyte immunoglobulin-like receptor subfamily A member 5 isoform X1 [K06512]
- 122912197: leukocyte immunoglobulin-like receptor subfamily A member 5 isoform X1 [K06512]
- 122913415: LOW QUALITY PROTEIN: uncharacterized protein LOC122913415 [K06512]
- IKBKB (122889856): inhibitor of nuclear factor kappa-B kinase subunit beta isoform X1 [K07209; EC 2.7.11.10]
- IKBKG (122897563): NF-kappa-B essential modulator isoform X1 [K07210]
- CARD11 (122895770): caspase recruitment domain-containing protein 11 [K07367]
- BCL10 (122900147): B-cell lymphoma/leukemia 10 [K07368]
- MALT1 (122902850): mucosa-associated lymphoid tissue lymphoma translocation protein 1 isoform X1 [K07369; EC 3.4.22.-]
- BTK (122896979): tyrosine-protein kinase BTK isoform X1 [K07370; EC 2.7.10.2]
- BLNK (122900964): B-cell linker protein isoform X1 [K07371]
- KRAS (122892446): GTPase KRas isoform X1 [K07827]
- 122899136: LOW QUALITY PROTEIN: GTPase NRas-like [K07828]
- NRAS (122900359): GTPase NRas [K07828]
- RAC2 (122891553): ras-related C3 botulinum toxin substrate 2 isoform X1 [K07860]
- RAC3 (122905874): ras-related C3 botulinum toxin substrate 3 isoform X1 [K07861]
- BLK (122919192): tyrosine-protein kinase Blk [K08890; EC 2.7.10.2]
- DAPP1 (122889351): dual adapter for phosphotyrosine and 3-phosphotyrosine and 3-phosphoinositide [K12229]
- PIK3AP1 (122900969): LOW QUALITY PROTEIN: phosphoinositide 3-kinase adapter protein 1 [K12230]
- RASGRP3 (122915157): ras guanyl-releasing protein 3 isoform X1 [K12362]
- FCGR2B (122918381): low affinity immunoglobulin gamma Fc region receptor II-b isoform X1 [K12560]
- INPPL1 (122912620): phosphatidylinositol 3,4,5-trisphosphate 5-phosphatase 2 isoform X1 [K15909; EC 3.1.3.86]
- NFATC2 (122915966): nuclear factor of activated T-cells, cytoplasmic 2 [K17332]
- NFATC3 (122911312): nuclear factor of activated T-cells, cytoplasmic 3 isoform X1 [K17333]
- PRKCB (122895627): protein kinase C beta type isoform X1 [K19662; EC 2.7.11.13]
- 122913209: interferon-induced transmembrane protein 1-like [K19831]
- BANK1 (122889334): B-cell scaffold protein with ankyrin repeats [K26239]

Name of this pathway: B cell receptor signaling pathway - Neogale vison (American mink)
KEGG pathway nvs04662
Class: Organismal Systems > Immune system

B cells are an important component of adaptive immunity. They produce and secrete millions of different antibody molecules, each of which recognizes a different (foreign) antigen. The B cell receptor (BCR) is an integral membrane protein complex that is composed of two immunoglobulin (Ig) heavy chains, two Ig light chains and two heterodimers of Ig-alpha and Ig-beta. After BCR ligation by antigen, three main protein tyrosine kinases (PTKs) -the SRC-family kinase LYN, SYK and the TEC-family kinase BTK- are activated. Phosphatidylinositol 3-kinase (PI3K) and phospholipase C-gamma 2 (PLC-gamma 2) are important downstream effectors of BCR signalling. This signalling ultimately results in the expression of immediate early genes that further activate the expression of other genes involved in B cell proliferation, differentiation and Ig production as well as other processes.
